One subsystem of EMBL GEMs Kocuria kristinae NBRC 15354, a genome-scale metabolic model of Kocuria kristinae NBRC 15354: 13 reactions and 19 genes.
The model file names no subsystems; reactions are grouped by the subsystem or pathway that their identifiers have in BiGG, VMH, KEGG or MetaCyc, so a group may be only a fragment of its pathway.

reaction | equation | compartment | EC | gene rule | PMID
Calcium transport via ABC system | ATP [cytosol] + H2O [cytosol] + Calcium [extracellular space] => ADP [cytosol] + Calcium [cytosol] + H+ [cytosol] + Phosphate [cytosol] | several | 3.6.3.8 | WP_061225690.1 | -
Cytochrome oxidase bd (ubiquinol-8: 2 protons) (periplasm) | 2 H+ [cytosol] + 0.5 O2 [cytosol] + Ubiquinol-8 [cytosol] => H2O [cytosol] + Ubiquinone-8 [cytosol] + 2 H+ [periplasm] | several | - | - | -
D-lactate dehydrogenase | D-Lactate + Ubiquinone-8 => Pyruvate + Ubiquinol-8 | cytosol | - | WP_081101648.1 | -
Pyruvate oxidase | H2O + Pyruvate + Ubiquinone-8 => Acetate + CO2 + Ubiquinol-8 | cytosol | - | WP_058730209.1 | -
L-Lactate dehydrogenase (ubiquinone) | L-Lactate + Ubiquinone-8 => Pyruvate + Ubiquinol-8 | cytosol | 1.1.2.3 | WP_058730671.1 or (I6G21_RS02120 and WP_061225369.1 and WP_081046406.1) | -
L-Lactate dehydrogenase (menaquinone) | L-Lactate + Menaquinone 8 => Menaquinol 8 + Pyruvate | cytosol | 1.1.2.3 | WP_058730671.1 or (I6G21_RS02120 and WP_061225369.1 and WP_081046406.1) | -
NADPH Quinone Reductase (Ubiquinone-8) | H+ + NADPH + Ubiquinone-8 => NADP+ + Ubiquinol-8 | cytosol | - | WP_061225909.1 | -
Nitrate reductase (Ubiquinol-8) (periplasm) | 2 H+ [cytosol] + Nitrate [cytosol] + Ubiquinol-8 [cytosol] => H2O [cytosol] + Nitrite [cytosol] + Ubiquinone-8 [cytosol] + 2 H+ [periplasm] | several | - | - | -
Nitrite Reductase (NADH) | 5 H+ + 3 NADH + Nitrite => 2 H2O + 3 NAD+ + Ammonium | cytosol | 1.7.1.4 | - | -
QRr | H+ + NADPH + Ubiquinone => NADP+ + Ubiquinol | cytosol | - | WP_061225300.1 | -
Thioredoxin reductase (NADPH) | H+ + NADPH + Oxidized thioredoxin => NADP+ + Reduced thioredoxin | cytosol | 1.8.1.9 | trxA or WP_061225356.1 or WP_099049703.1 | -
CYO1a | 2 H+ [cytosol] + 2 Ferricytochrome c [cytosol] + Ubiquinol [cytosol] => 2 H+ [extracellular space] + 2 Ferrocytochrome c C42H53FeN8O6S2 [cytosol] + Ubiquinone [cytosol] | several | - | qcrB and qcrC and qcrA | -
CYO1b | 0.5 O2 + 2 Ferrocytochrome c C42H53FeN8O6S2 => H2O + 2 Ferricytochrome c | cytosol | - | ctaE and ctaD and WP_061225510.1 and WP_081046090.1 | -

Subsystem: Oxidative Phosphorylation